Organism: Nicotiana attenuata

Inferred computationally, by protein orthology, from the curated rice pathway; names of forms and residue numbers follow that pathway's proteins.

Steps, following the curated links (steps without a link are placed after those that make their inputs):

1. Fructose 1,6-bisphosphate <=> dihydroxyacetone phosphate + glyceraldehyde 3-phosphate [cytosol]
Inputs: F1,6PP
Outputs: DHAP + GA3P
Compartment: cytosol
Enzyme or catalyst: fructose-bisphosphate aldolase, fructose-bisphosphate aldolase activity (EC 4.1.2.13)
Where:
  F1,6PP = beta-D-fructofuranose 1,6-bisphosphate(4-)
  DHAP = glycerone phosphate(2-)
  GA3P = D-glyceraldehyde 3-phosphate(2-)
  fructose-bisphosphate aldolase = any of Homologues of fructose-bisphospate aldolase (LOC_OS01G67860.1)
  Homologues of fructose-bisphospate aldolase (LOC_OS01G67860.1) = any of FBA_0, FBA_1
Leads to: step 2
Leads on, in another pathway, to: Fructose-bisphosphatase; D-glyceraldehyde 3-phosphate <=> dihydroxyacetone phosphate

2. D-glyceraldehyde 3-phosphate + NAD+ + orthophosphate <=> 1,3-bisphospho-D-glycerate + NADH + H+ [cytosol]
Inputs: GA3P + NAD+ + Pi
Outputs: 1,3BPG + NADH + H+
Compartment: cytosol
Enzyme or catalyst: Homologues of glyceraldehyde-3-phosphate dehydrogenase (LOC_OS08G03290.1), glyceraldehyde-3-phosphate dehydrogenase (NAD+) (phosphorylating) activity (EC 1.2.1.12)
Where:
  1,3BPG = 3-phosphonato-D-glyceroyl phosphate(4-)
  Homologues of glyceraldehyde-3-phosphate dehydrogenase (LOC_OS08G03290.1) = any of GAPC2_0, GAPC3, GAPC, GAPC2_1
Leads to: step 3
Leads on, in another pathway, to: 1,3-bisphospho-D-glycerate + ADP <=> 3-phosphoglycerate + ATP; Fructose 1,6-bisphosphate <=> dihydroxyacetone phosphate + glyceraldehyde 3-phosphate

3. 1,3-bisphospho-D-glycerate + ADP <=> 3-phosphoglycerate + ATP [cytosol]
Inputs: 1,3BPG + ADP
Outputs: 3PG + ATP
Compartment: cytosol
Enzyme or catalyst: phosphoglycerate kinase, phosphoglycerate kinase activity (EC 2.7.2.3)
Where:
  3PG = 3-phosphonato-D-glycerate(3-)
  phosphoglycerate kinase = any of Homologues of phosphoglycerate kinase (LOC_OS02G07260.1)
  Homologues of phosphoglycerate kinase (LOC_OS02G07260.1) = any of LOC109236975, A4A49_36775, A4A49_23758, PGKY_3, PGKY_6, LOC109219218
Leads on, in another pathway, to: Glyceraldehyde-3-phosphate dehydrogenase (NAD(P)) (phosphorylating)

4. alpha-D-glucose 6-phosphate <=> fructose-6-phosphate [cytosol]
Inputs: G6P
Outputs: Fru(6)P
Compartment: cytosol
Enzyme or catalyst: glucose 6-phosphate isomerases, glucose-6-phosphate isomerase activity (EC 5.3.1.9)
Where:
  G6P = alpha-D-glucose 6-phosphate(2-)
  Fru(6)P = beta-D-fructofuranose 6-phosphate(2-)
  glucose 6-phosphate isomerases = any of PGIC, PGI1
Follows, from another pathway: Phosphoglucomutase

Participating genes (14): A4A49_23758, A4A49_36775, FBA_0, FBA_1, GAPC, GAPC2_0, GAPC2_1, GAPC3, LOC109219218, LOC109236975, PGI1, PGIC, PGKY_3, PGKY_6

These steps make up the pathway: Cytosolic glycolysis
Plant Reactome R-NAT-1119570; GO: glycolytic process (GO:0006096)

Parent pathway: Carbohydrate metabolism